Organism: Physcomitrium patens
Source: MapMan bin assignment (MapMan store resource 542)

Genes assigned to this bin (2):
- pp3c13_4310v3.1
- pp3c26_8600v3.1

MapMan bin: Chromatin organisation > nucleosome remodeling > SWI/SNF chromatin remodeling complexes > BAF-type modules > component BCL7B
Identifier: 12.4.1.2.3
Parent bin: Chromatin organisation > nucleosome remodeling > SWI/SNF chromatin remodeling complexes > BAF-type modules
